TRNA-queuosine biosynthesis in Ureibacillus antri

Class: tRNA modification. Proteins placed by automatic annotation (unreviewed entries).

Member: preQ1 synthase (EC 1.7.1.13). Genes: queF (EK386_05745, A0A432LDS9)
  7-aminomethyl-7-carbaguanine + 2 NADP(+) = 7-cyano-7-carbaguanine + 2 NADPH + 3 H(+) [RHEA:13409]
Member: tRNA-guanosine(34) preQ1 transglycosylase (EC 2.4.2.29). Genes: tgt (EK386_01520, A0A432LGL6)
  7-aminomethyl-7-carbaguanine + guanosine(34) in tRNA = 7-aminomethyl-7-carbaguanosine(34) in tRNA + guanine [RHEA:24104]
Member: S-adenosylmethionine:tRNA ribosyltransferase-isomerase (EC 2.4.99.17). Genes: queA (EK386_01525, A0A3S0P8V3)
  7-aminomethyl-7-carbaguanosine(34) in tRNA + S-adenosyl-L-methionine = epoxyqueuosine(34) in tRNA + adenine + L-methionine + 2 H(+) [RHEA:32155]
